Organism: Chryseobacterium phosphatilyticum. Proteins placed by automatic annotation (unreviewed entries).

Sub-pathway: phenylpyruvate from prephenate
Step 1 of 1: prephenate dehydratase (EC 4.2.1.51); chorismate mutase (EC 5.4.99.5). Genes: C1631_014515 (A0A316X920), C1631_002390 (A0A316XCS3)
  prephenate + H(+) = 3-phenylpyruvate + CO2 + H2O [RHEA:21648]
  chorismate = prephenate [RHEA:13897]

Pathway: L-phenylalanine biosynthesis (amino-acid biosynthesis) in Chryseobacterium phosphatilyticum.
